Organism: Falcunculus frontatus. Proteins placed by automatic annotation (unreviewed entries).

Sub-pathway: (R)-lactate from methylglyoxal
Step 1 of 2: lactoylglutathione lyase (EC 4.4.1.5). Genes: Glo1 (FALFRO_R14206, A0A7K6LPZ7)
  (R)-S-lactoylglutathione = methylglyoxal + glutathione [RHEA:19069]

Pathway: methylglyoxal degradation (secondary metabolite metabolism) in Falcunculus frontatus.
